# RNA processing > RNA modification > adenosine deamination

Organism: Musa acuminata
Source: MapMan bin assignment (PLAZA 5.0)

RNA processing > RNA modification > adenosine deamination > tRNA adenosine deaminase (TAD1) (1):
Ma04_g05480

RNA processing > RNA modification > adenosine deamination > TAD2-TAD3 tRNA adenosine deaminase complex (2):
Ma06_g17520, Ma11_g07860

Identifier: 16.5.1
Parent bin: RNA processing > RNA modification
Child terms with annotated genes: RNA processing > RNA modification > adenosine deamination > tRNA adenosine deaminase (TAD1) (1); RNA processing > RNA modification > adenosine deamination > TAD2-TAD3 tRNA adenosine deaminase complex (2)
